Peptidoglycan biosynthesis in Geomonas limicola

Class: Cell wall biogenesis. Proteins placed by automatic annotation (unreviewed entries).

Member: D-alanine--D-alanine ligase (EC 6.3.2.4). Genes: ddl (GMLC_24830, A0A6V8NAL6)
  2 D-alanine + ATP = D-alanyl-D-alanine + ADP + phosphate + H(+) [RHEA:11224]
Member: UDP-N-acetylmuramate dehydrogenase (EC 1.3.1.98). Genes: murB_1 (GMLC_24820, A0A6V8NBI5), murB_2 (GMLC_40650, A0A6V8ND69)
  UDP-N-acetyl-alpha-D-muramate + NADP(+) = UDP-N-acetyl-3-O-(1-carboxyvinyl)-alpha-D-glucosamine + NADPH + H(+) [RHEA:12248]
Member: glutamate racemase (EC 5.1.1.3). Genes: murI (GMLC_35820, A0A6V8NEK5)
  L-glutamate = D-glutamate [RHEA:12813]
Member: UDP-N-acetylmuramoyl-L-alanine--D-glutamate ligase (EC 6.3.2.9). Genes: murD (GMLC_24780, A0A6V8NCM1)
  UDP-N-acetyl-alpha-D-muramoyl-L-alanine + D-glutamate + ATP = UDP-N-acetyl-alpha-D-muramoyl-L-alanyl-D-glutamate + ADP + phosphate + H(+) [RHEA:16429]
Member: UDP-N-acetylglucosamine 1-carboxyvinyltransferase (EC 2.5.1.7). Genes: murA (GMLC_21210, A0A6V8N7K4)
  phosphoenolpyruvate + UDP-N-acetyl-alpha-D-glucosamine = UDP-N-acetyl-3-O-(1-carboxyvinyl)-alpha-D-glucosamine + phosphate [RHEA:18681]
Member: UDP-N-acetylmuramate--L-alanine ligase (EC 6.3.2.8). Genes: murC (GMLC_24810, A0A6V8N8J1)
  UDP-N-acetyl-alpha-D-muramate + L-alanine + ATP = UDP-N-acetyl-alpha-D-muramoyl-L-alanine + ADP + phosphate + H(+) [RHEA:23372]
Member: UDP-N-acetylmuramoyl-L-alanyl-D-glutamate--2,6-diaminopimelate ligase (EC 6.3.2.13). Genes: murE (GMLC_24750, A0A6V8N8J9)
  UDP-N-acetyl-alpha-D-muramoyl-L-alanyl-D-glutamate + meso-2,6-diaminopimelate + ATP = UDP-N-acetyl-alpha-D-muramoyl-L-alanyl-gamma-D-glutamyl-meso-2,6-diaminopimelate + ADP + phosphate + H(+) [RHEA:23676]
Member: peptidoglycan glycosyltransferase (EC 2.4.99.28). Genes: mrcA (GMLC_13380, A0A6V8N912), rodA (GMLC_27310, A0A6V8N989), GMLC_39260 (A0A6V8NEZ1)
  [GlcNAc-(1->4)-Mur2Ac(oyl-L-Ala-gamma-D-Glu-L-Lys-D-Ala-D-Ala)](n)-di-trans,octa-cis-undecaprenyl diphosphate + beta-D-GlcNAc-(1->4)-Mur2Ac(oyl-L-Ala-gamma-D-Glu-L-Lys-D-Ala-D-Ala)-di-trans,octa-cis-undecaprenyl diphosphate = [GlcNAc-(1->4)-Mur2Ac(oyl-L-Ala-gamma-D-Glu-L-Lys-D-Ala-D-Ala)](n+1)-di-trans,octa-cis-undecaprenyl diphosphate + di-trans,octa-cis-undecaprenyl diphosphate + H(+) [RHEA:23708]
Member: UDP-N-acetylmuramoyl-tripeptide--D-alanyl-D-alanine ligase (EC 6.3.2.10). Genes: murF (GMLC_24760, A0A6V8NAQ9)
  D-alanyl-D-alanine + UDP-N-acetyl-alpha-D-muramoyl-L-alanyl-gamma-D-glutamyl-meso-2,6-diaminopimelate + ATP = UDP-N-acetyl-alpha-D-muramoyl-L-alanyl-gamma-D-glutamyl-meso-2,6-diaminopimeloyl-D-alanyl-D-alanine + ADP + phosphate + H(+) [RHEA:28374]
Member: phospho-N-acetylmuramoyl-pentapeptide-transferase (EC 2.7.8.13). Genes: mraY (GMLC_24770, A0A6V8N8K0)
  UDP-N-acetyl-alpha-D-muramoyl-L-alanyl-gamma-D-glutamyl-meso-2,6-diaminopimeloyl-D-alanyl-D-alanine + di-trans,octa-cis-undecaprenyl phosphate = di-trans,octa-cis-undecaprenyl diphospho-N-acetyl-alpha-D-muramoyl-L-alanyl-D-glutamyl-meso-2,6-diaminopimeloyl-D-alanyl-D-alanine + UMP [RHEA:28386]
Member: undecaprenyldiphospho-muramoylpentapeptide beta-N-acetylglucosaminyltransferase (EC 2.4.1.227). Genes: murG (GMLC_24800, A0A6V8N8R5)
  di-trans,octa-cis-undecaprenyl diphospho-N-acetyl-alpha-D-muramoyl-L-alanyl-D-glutamyl-meso-2,6-diaminopimeloyl-D-alanyl-D-alanine + UDP-N-acetyl-alpha-D-glucosamine = di-trans,octa-cis-undecaprenyl diphospho-[N-acetyl-alpha-D-glucosaminyl-(1->4)]-N-acetyl-alpha-D-muramoyl-L-alanyl-D-glutamyl-meso-2,6-diaminopimeloyl-D-alanyl-D-alanine + UDP + H(+) [RHEA:31227]
Other members. Genes: GMLC_05640 (A0A6V8N356), GMLC_09340 (A0A6V8N475), GMLC_05030 (A0A6V8N4N8), mviN (GMLC_18880, A0A6V8NAR1), GMLC_37810 (A0A6V8NC60), GMLC_39190 (A0A6V8ND36), GMLC_39720 (A0A6V8NFN4), GMLC_43330 (A0A6V8NG96)
